Phosphatidylglycerol biosynthesis in Desulfobaculum xiamenense

Class: Phospholipid metabolism. Proteins placed by automatic annotation (unreviewed entries).

Other members. Genes: GGQ74_001001 (A0A846QGK2)
